Pentose phosphate pathway in Humibacter BT305

Genome GCA_003347035.1 (Actinomycetota); 7 of 8 orthologous groups present.

- Zwf, Glucose-6-phosphate dehydrogenase (COG0364; EC 1.1.1.49): DVJ78_08425 (AXH35434.1, 461 aa), DVJ78_11810 (AXH36006.1, 513 aa)
  D-glucose 6-phosphate + NADP(+) = 6-phospho-D-glucono-1,5-lactone + NADPH + H(+)
- Pgl, 6-phosphogluconolactonase (COG0363; EC 3.1.1.31): DVJ78_11800 (AXH36005.1, 257 aa), DVJ78_15720 (AXH36666.1, 262 aa)
  6-phospho-D-glucono-1,5-lactone + H2O = 6-phospho-D-gluconate + H(+)
- Gnd, 6-phosphogluconate dehydrogenase (COG0362; EC 1.1.1.44): DVJ78_09325 (AXH35578.1, 484 aa)
  6-phospho-D-gluconate + NADP(+) = D-ribulose 5-phosphate + CO2 + NADPH
- Rpe, Ribulose-5-phosphate 3-epimerase (COG0036; EC 5.1.3.1): DVJ78_11560 (AXH35960.1, 221 aa)
  D-ribulose 5-phosphate = D-xylulose 5-phosphate
- RpiB, Ribose 5-phosphate isomerase B (COG0698; EC 5.3.1.6): DVJ78_14410 (AXH36448.1, 162 aa)
  aldehydo-D-ribose 5-phosphate = D-ribulose 5-phosphate
- TktA, Transketolase (COG0021; EC 2.2.1.1): DVJ78_11825 (AXH37316.1, 697 aa)
  D-sedoheptulose 7-phosphate + D-glyceraldehyde 3-phosphate = aldehydo-D-ribose 5-phosphate + D-xylulose 5-phosphate
- TalB, Transaldolase (COG0176; EC 2.2.1.2): DVJ78_11820 (AXH36008.1, 370 aa)
  D-sedoheptulose 7-phosphate + D-glyceraldehyde 3-phosphate = D-erythrose 4-phosphate + beta-D-fructose 6-phosphate
Not found in this genome: RpiA (COG0120)
